Xanthomonas citri pv. malvacearum Xcm TX9
=========================================

Carbohydrate-active enzymes of this genome, by CAZy family (locus or protein name [GenBank protein]).
Taxonomy ID: 86040
Lineage: cellular organisms; Bacteria; Pseudomonadati; Pseudomonadota; Gammaproteobacteria; Lysobacterales; Lysobacteraceae; Xanthomonas; Xanthomonas citri group; Xanthomonas citri
Glycoside Hydrolases (GH) in 93 proteins; GlycosylTransferases (GT) in 54 proteins; Polysaccharide Lyases (PL) in 2 proteins; Carbohydrate Esterases (CE) in 7 proteins; Carbohydrate-Binding Modules (CBM) in 16 proteins

GH2 (4): ABLV34_03750 (GalA) [XBY69812.1]; ABLV34_20780 (GalB) [XBY69078.1]; ABLV34_06515 [XBY70287.1]; ABLV34_16395 [XBY68303.1]
GH3 (6): ABLV34_20690 [XBY69064.1]; ABLV34_12450 [XBY67615.1]; ABLV34_14750 (NagZ) [XBY68018.1]; ABLV34_06510 [XBY70286.1]; ABLV34_18970 [XBY68769.1]; ABLV34_14170 [XBY67912.1]
GH5 (5): ABLV34_00155 [XBY69191.1]; ABLV34_00140 [XBY69189.1]; ABLV34_12435 [XBY67612.1]; ABLV34_00150 [XBY69190.1]; ABLV34_01805 [XBY69483.1]
GH5+CBM2 (1): ABLV34_03285 [XBY69727.1]
GH8 (1): ABLV34_17405 (BcsZ) [XBY68479.1]
GH9 (1): ABLV34_09085 [XBY70722.1]
GH10 (2): ABLV34_20805 [XBY69080.1]; ABLV34_20775 [XBY69077.1]
GH13 (7): ABLV34_00790 [XBY69300.1]; ABLV34_17255 [XBY68457.1]; ABLV34_08690 [XBY71128.1]; ABLV34_04215 [XBY69891.1]; ABLV34_08660 [XBY70655.1]; ABLV34_00795 (TreS) [XBY69301.1]; ABLV34_02230 (TreY) [XBY69555.1]
GH15 (2): ABLV34_19930 [XBY68935.1]; ABLV34_05840 [XBY70169.1]
GH16 (1): ABLV34_15020 [XBY68068.1]
GH18 (1): ABLV34_06525 [XBY70289.1]
GH19 (3): ABLV34_08645 [XBY70653.1]; ABLV34_05590 [XBY70126.1]; ABLV34_02425 [XBY69589.1]
GH20 (1): ABLV34_06520 [XBY70288.1]
GH23 (2): ABLV34_17625 [XBY68517.1]; ABLV34_09400 [XBY70781.1]
GH23+CBM50 (2): ABLV34_08220 [XBY70580.1]; ABLV34_16105 [XBY68256.1]
GH28 (2): ABLV34_09710 [XBY70834.1]; ABLV34_03520 [XBY69771.1]
GH29 (1): ABLV34_06530 [XBY70290.1]
GH30 (1): ABLV34_04935 [XBY70017.1]
GH31 (1): ABLV34_12550 [XBY67632.1]
GH35 (3): ABLV34_12555 (GalD) [XBY67633.1]; ABLV34_06465 [XBY70278.1]; ABLV34_08980 [XBY71135.1]
GH37 (1): ABLV34_03240 (TreA) [XBY69722.1]
GH39 (1): ABLV34_19805 [XBY68912.1]
GH43 (2): ABLV34_09015 [XBY70711.1]; ABLV34_20825 [XBY69084.1]
GH43+CBM91 (4): ABLV34_20685 [XBY71269.1]; ABLV34_15070 [XBY71205.1]; ABLV34_20450 [XBY69023.1]; ABLV34_00845 [XBY69311.1]
GH51 (1): ABLV34_15010 [XBY68066.1]
GH53 (1): ABLV34_14875 [XBY68042.1]
GH67 (1): ABLV34_20670 [XBY71268.1]
GH73 (1): ABLV34_10920 (FlgJ) [XBY71036.1]
GH74 (1): ABLV34_12565 [XBY67635.1]
GH77 (1): ABLV34_02225 [XBY69554.1]
GH84 (1): ABLV34_19255 [XBY68815.1]
GH89 (1): ABLV34_03755 [XBY71076.1]
GH92 (3): ABLV34_17150 [XBY68439.1]; ABLV34_15685 [XBY68183.1]; ABLV34_06470 [XBY70279.1]
GH94 (1): ABLV34_20515 [XBY69035.1]
GH95 (1): ABLV34_12545 [XBY67631.1]
GH97 (2): ABLV34_08675 [XBY70657.1]; ABLV34_16400 [XBY68304.1]
GH103 (3): ABLV34_03525 (MltB) [XBY69772.1]; ABLV34_21790 [XBY71351.1]; ABLV34_20985 [XBY69107.1]
GH108 (1): ABLV34_13415 [XBY67782.1]
GH113 (1): ABLV34_17435 [XBY68484.1]
GH115 (1): ABLV34_20510 [XBY69034.1]
GH121 (1): ABLV34_09010 [XBY70710.1]
GH125 (1): ABLV34_06475 [XBY70280.1]
GH144 (1): ABLV34_10025 [XBY70886.1]
GH146 (1): ABLV34_09030 [XBY70713.1]
GH158 (1): ABLV34_04185 [XBY69886.1]
GH186 (1): ABLV34_20850 [XBY71274.1]
GHnc (5): ABLV34_02165 [XBY69543.1]; ABLV34_08605 [XBY71127.1]; ABLV34_17995 [XBY68586.1]; ABLV34_15910 (MltG) [XBY68221.1]; ABLV34_03530 [XBY69773.1]
GT1 (2): ABLV34_08840 [XBY70685.1]; ABLV34_19220 [XBY68810.1]
GT2 (14): ABLV34_03310 (MdoH) [XBY69732.1]; ABLV34_12955 [XBY67703.1]; ABLV34_18385 [XBY68662.1]; ABLV34_06675 [XBY70313.1]; ABLV34_15970 [XBY68233.1]; ABLV34_18645 [XBY68707.1]; ABLV34_17765 [XBY68544.1]; ABLV34_19160 [XBY68799.1]; ABLV34_19960 [XBY68941.1]; ABLV34_12220 (PgaC) [XBY67577.1]; ABLV34_05740 (fragment) [XBY70152.1]; ABLV34_08830 [XBY70683.1]; ABLV34_17455 [XBY68486.1]; ABLV34_17415 (BcsA) [XBY68480.1]
GT2+GT2 (1): ABLV34_10805 [XBY71154.1]
GT2+GTnc (1): ABLV34_06350 [XBY70257.1]
GT4 (8): ABLV34_00220 [XBY69202.1]; ABLV34_00245 [XBY69207.1]; ABLV34_17140 [XBY68437.1]; ABLV34_08775 (GumH) [XBY70673.1]; ABLV34_12920 [XBY67696.1]; ABLV34_12925 [XBY67697.1]; ABLV34_00215 [XBY69201.1]; ABLV34_05470 [XBY70108.1]
GT4+GT4 (2): ABLV34_17815 [XBY68554.1]; ABLV34_17835 (fragment) [XBY68558.1]
GT5 (1): ABLV34_02210 (GlgA) [XBY69551.1]
GT9 (1): ABLV34_16065 [XBY68249.1]
GT19 (1): ABLV34_14365 (LpxB) [XBY67947.1]
GT20 (1): ABLV34_05835 (OtsA) [XBY70168.1]
GT25 (1): ABLV34_01110 [XBY69361.1]
GT26 (2): ABLV34_00240 (fragment) [XBY69206.1]; ABLV34_08800 [XBY70677.1]
GT28 (1): ABLV34_04120 (MurG) [XBY69873.1]
GT30 (1): ABLV34_17125 (WaaA) [XBY68434.1]
GT32 (1): ABLV34_09110 [XBY70727.1]
GT41 (1): ABLV34_04980 [XBY70026.1]
GT51 (4): ABLV34_06355 (MrcB) [XBY70258.1]; ABLV34_15820 (PbpC) [XBY68208.1]; ABLV34_16745 [XBY68365.1]; ABLV34_06670 (MtgA) [XBY70312.1]
GT70 (1): ABLV34_08790 [XBY70676.1]
GT94 (1): ABLV34_08780 [XBY70674.1]
GT119 (2): ABLV34_04115 (FtsW) [XBY69872.1]; ABLV34_03515 (RodA) [XBY69770.1]
GT121 (2): ABLV34_18650 [XBY68708.1]; ABLV34_17135 [XBY68436.1]
GT136 (1): ABLV34_17780 [XBY68547.1]
GTnc (3): ABLV34_03870 [XBY69832.1]; ABLV34_05730 [XBY70151.1]; ABLV34_17480 [XBY68491.1]
PL1 (2): ABLV34_17630 [XBY68518.1]; ABLV34_09720 (fragment) [XBY70835.1]
CE4 (1): ABLV34_01545 (PuuE) [XBY69439.1]
CE4+GH153 (1): ABLV34_12215 (PgaB) [XBY67576.1]
CE9 (1): ABLV34_03785 (NagA) [XBY69817.1]
CE11 (1): ABLV34_04150 (LpxC) [XBY69879.1]
CE12 (1): ABLV34_00870 [XBY69316.1]
CE20 (2): ABLV34_12560 [XBY67634.1]; ABLV34_20675 [XBY69062.1]
CBM32 (1): ABLV34_10045 [XBY70890.1]
CBM48+GH13 (5): ABLV34_00800 (GlgB) [XBY69302.1]; ABLV34_05645 (GlgX) [XBY70135.1]; ABLV34_02240 (GlgX) [XBY69557.1]; ABLV34_02215 [XBY69552.1]; ABLV34_02220 (TreZ) [XBY69553.1]
CBM50 (3): ABLV34_18675 [XBY68713.1]; ABLV34_18850 [XBY68746.1]; ABLV34_12780 [XBY67670.1]